Tetrahydrofolate biosynthesis in Jiella pacifica

Class: Cofactor biosynthesis. Proteins placed by automatic annotation (unreviewed entries).

Sub-pathway: 7,8-dihydrofolate from 2-amino-4-hydroxy-6-hydroxymethyl-7,8-dihydropteridine diphosphate and 4-aminobenzoate
Step 1 of 2: dihydropteroate synthase (EC 2.5.1.15). Genes: folP (GTK09_13485, A0A6N9T279)
  (7,8-dihydropterin-6-yl)methyl diphosphate + 4-aminobenzoate = 7,8-dihydropteroate + diphosphate [RHEA:19949]
Step 2 of 2: tetrahydrofolate synthase (EC 6.3.2.17); dihydrofolate synthase (EC 6.3.2.12). Genes: GTK09_05980 (A0A6N9SY12)
  (6S)-5,6,7,8-tetrahydrofolyl-(gamma-L-Glu)(n) + L-glutamate + ATP = (6S)-5,6,7,8-tetrahydrofolyl-(gamma-L-Glu)(n+1) + ADP + phosphate + H(+) [RHEA:10580]
  7,8-dihydropteroate + L-glutamate + ATP = 7,8-dihydrofolate + ADP + phosphate + H(+) [RHEA:23584]
  (6R)-5,10-methylenetetrahydrofolyl-(gamma-L-Glu)(n) + L-glutamate + ATP = (6R)-5,10-methylenetetrahydrofolyl-(gamma-L-Glu)(n+1) + ADP + phosphate + H(+) [RHEA:51912]
  10-formyltetrahydrofolyl-(gamma-L-Glu)(n) + L-glutamate + ATP = 10-formyltetrahydrofolyl-(gamma-L-Glu)(n+1) + ADP + phosphate + H(+) [RHEA:51904]

Sub-pathway: 5,6,7,8-tetrahydrofolate from 7,8-dihydrofolate
Step 1 of 1: dihydrofolate reductase (EC 1.5.1.3). Genes: GTK09_15180 (A0A6N9T6S0)
  (6S)-5,6,7,8-tetrahydrofolate + NADP(+) = 7,8-dihydrofolate + NADPH + H(+) [RHEA:15009]

Not placed at a step:
Other members. Genes: folK (GTK09_13480, A0A6N9T5U5)
